Organism: Oryza brachyantha
Source: MapMan bin assignment (PLAZA 5.0)

Genes assigned to this bin (1):
- LOC102699668 (protein MODIFIER OF SNC1 11)

MapMan bin: RNA processing > messenger ribonucleoparticle (mRNP) export > TREX/THO mRNP trafficking complex > UAP56-associated mRNA export factor (MOS11)
Identifier: 16.10.1.4
Parent bin: RNA processing > messenger ribonucleoparticle (mRNP) export > TREX/THO mRNP trafficking complex
